A KEGG organism pathway
Organism: Myxococcus sp. MxC21-1 (Prokaryotes > Bacteria > Myxococcota > Myxococcus)
Projected from a reference pathway through KEGG orthologs, so not all of it need apply to this organism.

[Reaction sequence 1]
(1) GTP => Formamidopyrimidine nucleoside triphosphate. GTP + H2O <=> Formamidopyrimidine nucleoside triphosphate (R00428, EC 3.5.4.16). Catalysed by GTP cyclohydrolase IA: folE (QEG98_15780).
(2) Formamidopyrimidine nucleoside triphosphate => 2,5-Diaminopyrimidine nucleoside triphosphate. Formamidopyrimidine nucleoside triphosphate + H2O <=> 2,5-Diaminopyrimidine nucleoside triphosphate + Formate (R05046, EC 3.5.4.16). Catalysed by GTP cyclohydrolase IA: folE.
(3) 2,5-Diaminopyrimidine nucleoside triphosphate <=> 2,5-Diamino-6-(5'-triphosphoryl-3',4'-trihydroxy-2'-oxopentyl)-amino-4-oxopyrimidine (R05048, EC 3.5.4.16). Catalysed by GTP cyclohydrolase IA: folE.
(4) 2,5-Diamino-6-(5'-triphosphoryl-3',4'-trihydroxy-2'-oxopentyl)-amino-4-oxopyrimidine => 7,8-Dihydroneopterin 3'-triphosphate. 7,8-Dihydroneopterin 3'-triphosphate + H2O <=> 2,5-Diamino-6-(5'-triphosphoryl-3',4'-trihydroxy-2'-oxopentyl)-amino-4-oxopyrimidine (R04639, EC 3.5.4.16). Catalysed by GTP cyclohydrolase IA: folE.
(5) 7,8-Dihydroneopterin 3'-triphosphate => 6-Carboxy-5,6,7,8-tetrahydropterin. 7,8-Dihydroneopterin 3'-triphosphate + H2O <=> 6-Carboxy-5,6,7,8-tetrahydropterin + Acetaldehyde + Triphosphate (R09959, EC 4.1.2.50). Catalysed by 6-pyruvoyltetrahydropterin/6-carboxytetrahydropterin synthase: queD (QEG98_38390).
(6) 6-Carboxy-5,6,7,8-tetrahydropterin => 7-Carboxy-7-carbaguanine. 6-Carboxy-5,6,7,8-tetrahydropterin <=> 7-Carboxy-7-carbaguanine + Ammonia (R10002, EC 4.3.99.3). Catalysed by 7-carboxy-7-deazaguanine synthase: QEG98_02875.
(7) 7-Carboxy-7-carbaguanine => 7-Cyano-7-carbaguanine. 2 ATP + Ammonia + 7-Carboxy-7-carbaguanine <=> 2 AMP + 2 Diphosphate + 7-Cyano-7-carbaguanine (R09978, EC 6.3.4.20). Catalysed by 7-cyano-7-deazaguanine synthase: queC (QEG98_35790).
(8) 7-Cyano-7-carbaguanine => 7-Aminomethyl-7-carbaguanine. 7-Aminomethyl-7-carbaguanine + 2 NADP+ <=> 7-Cyano-7-carbaguanine + 2 NADPH + 2 H+ (R07605, EC 1.7.1.13). Catalysed by 7-cyano-7-deazaguanine reductase: queF (QEG98_35300).

[Reaction sequence 2 (genes listed for only part of it)]
(1) GTP => Formamidopyrimidine nucleoside triphosphate. Reaction R00428 (folE), as in step 1 of reaction sequence 1.
(2) Formamidopyrimidine nucleoside triphosphate => 2,5-Diaminopyrimidine nucleoside triphosphate. Reaction R05046 (folE), as in step 2 of reaction sequence 1.
(3) 2,5-Diaminopyrimidine nucleoside triphosphate => 2,5-Diamino-6-(5'-triphosphoryl-3',4'-trihydroxy-2'-oxopentyl)-amino-4-oxopyrimidine. Reaction R05048 (folE), as in step 3 of reaction sequence 1.
(4) 2,5-Diamino-6-(5'-triphosphoryl-3',4'-trihydroxy-2'-oxopentyl)-amino-4-oxopyrimidine => 7,8-Dihydroneopterin 3'-triphosphate. Reaction R04639 (folE), as in step 4 of reaction sequence 1.
(5) 7,8-Dihydroneopterin 3'-triphosphate => Dihydroneopterin phosphate. Reaction R04638. No gene is listed for this step.
(6) Dihydroneopterin phosphate => 7,8-Dihydroneopterin. Reaction R04621. No gene is listed for this step.
  Alternative to steps 5-6: 7,8-Dihydroneopterin 3'-triphosphate => 7,8-Dihydroneopterin. 7,8-Dihydroneopterin 3'-triphosphate + 3 H2O <=> 7,8-Dihydroneopterin + 3 Orthophosphate (R04620, EC 3.1.3.1). Catalysed by alkaline phosphatase D: QEG98_07715.
(7) 7,8-Dihydroneopterin => 6-(Hydroxymethyl)-7,8-dihydropterin. Reaction R03504. No gene is listed for this step.
(8) 6-(Hydroxymethyl)-7,8-dihydropterin => 6-Hydroxymethyl-7,8-dihydropterin diphosphate. ATP + 6-(Hydroxymethyl)-7,8-dihydropterin <=> AMP + 6-Hydroxymethyl-7,8-dihydropterin diphosphate (R03503, EC 2.7.6.3). Catalysed by 2-amino-4-hydroxy-6-hydroxymethyldihydropteridine diphosphokinase: folK (QEG98_32565).
(9) From the product of step 7: 6-(Hydroxymethyl)-7,8-dihydropterin => Dihydropteroate. Reaction R03066. No gene is listed for this step.
(10) From the product of step 8: 6-Hydroxymethyl-7,8-dihydropterin diphosphate => Dihydropteroate. Reaction R03067. No gene is listed for this step.
(11) Dihydropteroate => Dihydrofolate. ATP + Dihydropteroate + L-Glutamate <=> ADP + Orthophosphate + Dihydrofolate (R02237, EC 6.3.2.12, 6.3.2.17). Catalysed by dihydrofolate synthase / folylpolyglutamate synthase: QEG98_14355.
(12) Dihydrofolate <=> Tetrahydrofolate. Tetrahydrofolate + NAD+ <=> Dihydrofolate + NADH + H+ (R00936, EC 1.5.1.3). Catalysed by dihydrofolate reductase: QEG98_32665. Alternatively: Tetrahydrofolate + NADP+ <=> Dihydrofolate + NADPH + H+ (R00939, EC 1.5.1.3). Catalysed by dihydrofolate reductase: QEG98_32665.

[Reaction sequence 3 (genes listed for only part of it)]
(1) GTP => (8S)-3',8-Cyclo-7,8-dihydroguanosine 5'-triphosphate. GTP + S-Adenosyl-L-methionine + Reduced acceptor <=> (8S)-3',8-Cyclo-7,8-dihydroguanosine 5'-triphosphate + 5'-Deoxyadenosine + L-Methionine + Acceptor (R09394, EC 4.1.99.22). Catalysed by GTP 3',8-cyclase: moaA (QEG98_22600).
(2) (8S)-3',8-Cyclo-7,8-dihydroguanosine 5'-triphosphate => Precursor Z. (8S)-3',8-Cyclo-7,8-dihydroguanosine 5'-triphosphate + H2O <=> Precursor Z + Diphosphate (R11372, EC 4.6.1.17). Catalysed by cyclic pyranopterin monophosphate synthase: moaC (QEG98_10430).
(3) Precursor Z => Molybdopterin. Precursor Z + 2 Thiocarboxy-[sulfur-carrier protein] <=> Molybdopterin + 2 Sulfur-carrier protein (R09395, EC 2.8.1.12). Catalysed by MoaE-MoaD fusion protein: moaD (QEG98_13580).
(4) Molybdopterin => Adenylated molybdopterin. ATP + Molybdopterin <=> Diphosphate + Adenylated molybdopterin (R09726, EC 2.7.7.75). Catalysed by molybdopterin adenylyltransferase: QEG98_14680.
(5) Adenylated molybdopterin => Molybdoenzyme molybdenum cofactor. Reaction R09735. No gene is listed for this step.

[Further reactions]
  GTP => 2,5-Diamino-6-(5-phospho-D-ribosylamino)pyrimidin-4(3H)-one. GTP + 4 H2O <=> Formate + 2,5-Diamino-6-(5-phospho-D-ribosylamino)pyrimidin-4(3H)-one + 2 Orthophosphate (R00425, EC 3.5.4.25). Catalysed by GTP cyclohydrolase II: ribA (QEG98_22500); 3,4-dihydroxy 2-butanone 4-phosphate synthase / GTP cyclohydrolase II: ribB (QEG98_18265).
  7,8-Dihydroneopterin 3'-triphosphate => 6-Pyruvoyltetrahydropterin. 7,8-Dihydroneopterin 3'-triphosphate <=> 6-Pyruvoyltetrahydropterin + Triphosphate (R04286, EC 4.2.3.12). Catalysed by 6-pyruvoyltetrahydropterin/6-carboxytetrahydropterin synthase: queD.
  Dihydrofolate <=> Folate. Dihydrofolate + NAD+ <=> Folate + NADH + H+ (R02235, EC 1.5.1.3). Catalysed by dihydrofolate reductase: QEG98_32665.
  Folate => Tetrahydrofolate. Tetrahydrofolate + 2 NAD+ <=> Folate + 2 NADH + 2 H+ (R00937, EC 1.5.1.3). Catalysed by dihydrofolate reductase: QEG98_32665.
  Tetrahydrofolate <=> THF-L-glutamate. ATP + Tetrahydrofolate + L-Glutamate <=> ADP + Orthophosphate + THF-L-glutamate (R00942, EC 6.3.2.17). Catalysed by dihydrofolate synthase / folylpolyglutamate synthase: QEG98_14355.
  Folate => Tetrahydrofolate. Tetrahydrofolate + 2 NADP+ <=> Folate + 2 NADPH + 2 H+ (R00940, EC 1.5.1.3). Catalysed by dihydrofolate reductase: QEG98_32665.
  Dihydrofolate <=> Folate. Dihydrofolate + NADP+ <=> Folate + NADPH + H+ (R02236, EC 1.5.1.3). Catalysed by dihydrofolate reductase: QEG98_32665.
  4a-Hydroxytetrahydrobiopterin => Dihydrobiopterin. 4a-Hydroxytetrahydrobiopterin <=> Dihydrobiopterin + H2O (R04734, EC 4.2.1.96). Catalysed by 4a-hydroxytetrahydrobiopterin dehydratase: QEG98_37820.
  7,8-Dihydrobiopterin => Tetrahydrobiopterin. Tetrahydrobiopterin + NADP+ <=> 7,8-Dihydrobiopterin + NADPH + H+ (R11765, EC 1.5.1.3, 1.5.1.33). Catalysed by dihydrofolate reductase: QEG98_32665; pteridine reductase: QEG98_38430.
  Molybdoenzyme molybdenum cofactor => Guanylyl molybdenum cofactor. Molybdoenzyme molybdenum cofactor + GTP <=> Guanylyl molybdenum cofactor + Diphosphate (R11581, EC 2.7.7.77). Catalysed by molybdenum cofactor guanylyltransferase: QEG98_41470.
  Chorismate => 4-Amino-4-deoxychorismate. Chorismate + L-Glutamine <=> 4-Amino-4-deoxychorismate + L-Glutamate (R01716, EC 2.6.1.85). Catalysed by para-aminobenzoate synthetase component II: QEG98_08930.
  4-Amino-4-deoxychorismate => 4-Aminobenzoate. 4-Amino-4-deoxychorismate <=> 4-Aminobenzoate + Pyruvate (R05553, EC 4.1.3.38). Catalysed by 4-amino-4-deoxychorismate lyase: QEG98_08925.
  Biopterin => Tetrahydrobiopterin. Tetrahydrobiopterin + 2 NADP+ <=> Biopterin + 2 NADPH + 2 H+ (R01812, EC 1.5.1.33). Catalysed by pteridine reductase: QEG98_38430.
  Biopterin => 7,8-Dihydrobiopterin. 7,8-Dihydrobiopterin + NADP+ <=> Biopterin + NADPH + H+ (R12644, EC 1.5.1.33). Catalysed by pteridine reductase: QEG98_38430.
  Chorismate => 4-Amino-4-deoxychorismate. Chorismate + 2 L-Glutamine + H2O <=> 4-Amino-4-deoxychorismate + 2 L-Glutamate + Ammonia (R12939, EC 2.6.1.123). Catalysed by 4-amino-4-deoxychorismate synthase (2-amino-4-deoxychorismate-forming) component I: QEG98_08935.
  THF-polyglutamate <=> THF-polyglutamate. ATP + THF-polyglutamate(n) + L-Glutamate <=> ADP + Orthophosphate + THF-polyglutamate(n+1) (R04241, EC 6.3.2.17). Catalysed by dihydrofolate synthase / folylpolyglutamate synthase: QEG98_14355.

The pathway described above: Folate biosynthesis - Myxococcus sp. MxC21-1
KEGG pathway myx00790
Class: Metabolism > Metabolism of cofactors and vitamins

[Modules complete in this genome]
  PreQ1 biosynthesis, GTP => 7-Aminomethyl-7-deazaguanine (M00988)
